UDP-alpha-D-glucuronate biosynthesis in Candidatus Jidaibacter acanthamoebae

Class: Nucleotide-sugar biosynthesis. Proteins placed by automatic annotation (unreviewed entries).

Sub-pathway: UDP-alpha-D-glucuronate from UDP-alpha-D-glucose
Step 1 of 1: UDP-glucose 6-dehydrogenase (EC 1.1.1.22). Genes: rkpK_2 (NF27_DT01200, A0A0C1MZ82)
  UDP-alpha-D-glucose + 2 NAD(+) + H2O = UDP-alpha-D-glucuronate + 2 NADH + 3 H(+) [RHEA:23596]
